Polypeptide chain elongation in Rubripirellula tenax

Class: Protein biosynthesis. Proteins placed by automatic annotation (unreviewed entries).

Other members. Genes: efp (Poly51_57370, A0A5C6EF74)
